One subsystem of EMBL GEMs Aerococcus urinae CCUG36881, a genome-scale metabolic model of Aerococcus urinae CCUG36881: 73 reactions and 7 genes.
The model file names no subsystems; reactions are grouped by the subsystem or pathway that their identifiers have in BiGG, VMH, KEGG or MetaCyc, so a group may be only a fragment of its pathway.

1. Acyl-(acyl carrier protein):phosphate acyltransferase (C12:0)
   Dodecanoyl-ACP (n-C12:0ACP) + H+ + Phosphate → Acyl carrier protein + Dodecanoly-phosphate (n-C12:0)  (cytosol)
   Genes: plsX

2. Acylphosphatase (C12:0)
   Dodecanoly-phosphate (n-C12:0) + H2O → Dodecanoate (n-C12:0) + 2 H+ + Phosphate  (cytosol)

3. 2-acyl-glycerophospho-ethanolamine acyltransferase (n-C12:0)
   2-Acyl-sn-glycero-3-phosphoethanolamine (n-C12:0) + ATP + Dodecanoate (n-C12:0) → AMP + Phosphatidylethanolamine (didodecanoyl, n-C12:0) + Diphosphate  (cytosol)

4. Acyl-(acyl carrier protein):phosphate acyltransferase (C14:0)
   H+ + Myristoyl-ACP (n-C14:0ACP) + Phosphate → Acyl carrier protein + Tetradecanoyl-phosphate (n-C14:0)  (cytosol)
   Genes: plsX

5. Acyl-phosphate:glycerol-3-phosphate acyltransferase (C14:0)
   Glycerol 3-phosphate + Tetradecanoyl-phosphate (n-C14:0) → 1-tetradecanoyl-sn-glycerol 3-phosphate + H+ + Phosphate  (cytosol)
   Genes: WP_082702904.1

6. 1-tetradecanoyl-sn-glycerol 3-phosphate O-acyltransferase (n-C14:0), EC 2.3.1.51
   1-tetradecanoyl-sn-glycerol 3-phosphate + Myristoyl-ACP (n-C14:0ACP) → Acyl carrier protein + 1,2-ditetradecanoyl-sn-glycerol 3-phosphate  (cytosol)

7. CDP-diacylglycerol synthetase (n-C14:0), EC 2.7.7.41
   CTP + H+ + 1,2-ditetradecanoyl-sn-glycerol 3-phosphate → CDP-1,2-ditetradecanoylglycerol + Diphosphate  (cytosol)
   Genes: WP_082702834.1

8. Phosphatidylglycerol synthase (n-C14:0)
   CDP-1,2-ditetradecanoylglycerol + Glycerol 3-phosphate → CMP + H+ + Phosphatidylglycerophosphate (ditetradecanoyl, n-C14:0)  (cytosol)

9. Acyl-(acyl carrier protein):phosphate acyltransferase (C14:1)
   H+ + Phosphate + Cis-tetradec-7-enoyl-[acyl-carrier protein] (n-C14:1) → Acyl carrier protein + Tetradecanoyl-phosphate (n-C14:1)  (cytosol)
   Genes: plsX

10. Acylphosphatase (C14:1)
   H2O + Tetradecanoyl-phosphate (n-C14:1) → 2 H+ + Phosphate + Tetradecenoate (n-C14:1)  (cytosol)

11. 2-acyl-glycerophospho-ethanolamine acyltransferase (n-C14:1)
   2-Acyl-sn-glycero-3-phosphoethanolamine (n-C14:1) + ATP + Tetradecenoate (n-C14:1) → AMP + Phosphatidylethanolamine (ditetradec-7-enoyl, n-C14:1) + Diphosphate  (cytosol)

12. Acyl-(acyl carrier protein):phosphate acyltransferase (C16:0)
   H+ + Palmitoyl-ACP (n-C16:0ACP) + Phosphate → Acyl carrier protein + Hexadecanoyl-phosphate (n-C16:0)  (cytosol)
   Genes: plsX

13. Acyl-phosphate:glycerol-3-phosphate acyltransferase (C16:0)
   Glycerol 3-phosphate + Hexadecanoyl-phosphate (n-C16:0) → 1-hexadecanoyl-sn-glycerol 3-phosphate + H+ + Phosphate  (cytosol)
   Genes: WP_082702904.1

14. 1-hexadecanoyl-sn-glycerol 3-phosphate O-acyltransferase (n-C16:0), EC 2.3.1.51
   1-hexadecanoyl-sn-glycerol 3-phosphate + Palmitoyl-ACP (n-C16:0ACP) → Acyl carrier protein + 1,2-dihexadecanoyl-sn-glycerol 3-phosphate  (cytosol)

15. CDP-diacylglycerol synthetase (n-C16:0), EC 2.7.7.41
   CTP + H+ + 1,2-dihexadecanoyl-sn-glycerol 3-phosphate → CDP-1,2-dihexadecanoylglycerol + Diphosphate  (cytosol)
   Genes: WP_082702834.1

16. CDPPT160
   CDP-1,2-dihexadecanoylglycerol + Myo-Inositol → CMP + H+ + Phosphatidyl 1D myo inositol  (cytosol)

17. Phosphatidylglycerol synthase (n-C16:0), EC 2.7.8.5
   CDP-1,2-dihexadecanoylglycerol + Glycerol 3-phosphate → CMP + H+ + Phosphatidylglycerophosphate (dihexadecanoyl, n-C16:0)  (cytosol)

18. Acyl-(acyl carrier protein):phosphate acyltransferase (C16:1)
   H+ + Cis-hexadec-9-enoyl-[acyl-carrier protein] (n-C16:1) + Phosphate → Acyl carrier protein + Hexadecanoyl-phosphate (n-C16:1)  (cytosol)
   Genes: plsX

19. Acyl-phosphate:glycerol-3-phosphate acyltransferase (C16:1)
   Glycerol 3-phosphate + Hexadecanoyl-phosphate (n-C16:1) → 1-hexadec-9-enoyl-sn-glycerol 3-phosphate + H+ + Phosphate  (cytosol)
   Genes: WP_082702904.1

20. 1-hexadec-7-enoyl-sn-glycerol 3-phosphate O-acyltransferase (n-C16:1), EC 2.3.1.51
   1-hexadec-9-enoyl-sn-glycerol 3-phosphate + Cis-hexadec-9-enoyl-[acyl-carrier protein] (n-C16:1) → Acyl carrier protein + 1,2-dihexadec-9-enoyl-sn-glycerol 3-phosphate  (cytosol)

21. CDP-diacylglycerol synthetase (n-C16:1), EC 2.7.7.41
   CTP + H+ + 1,2-dihexadec-9-enoyl-sn-glycerol 3-phosphate → CDP-1,2-dihexadec-9-enoylglycerol + Diphosphate  (cytosol)
   Genes: WP_082702834.1

22. CDP-Diacylglycerol pyrophostatase (n-C16:1), EC 3.6.1.26
   CDP-1,2-dihexadec-9-enoylglycerol + H2O → CMP + 2 H+ + 1,2-dihexadec-9-enoyl-sn-glycerol 3-phosphate  (cytosol)

23. Phosphatidylglycerol synthase (n-C16:1), EC 2.7.8.5
   CDP-1,2-dihexadec-9-enoylglycerol + Glycerol 3-phosphate → CMP + H+ + Phosphatidylglycerophosphate (dihexadec-9-enoyl, n-C16:1)  (cytosol)

24. Acyl-(acyl carrier protein):phosphate acyltransferase (C18:0)
   H+ + Octadecanoyl-ACP (n-C18:0ACP) + Phosphate → Acyl carrier protein + Octadecanoyl-phosphate (n-C18:0)  (cytosol)
   Genes: plsX

25. Acyl-phosphate:glycerol-3-phosphate acyltransferase (C18:0)
   Glycerol 3-phosphate + Octadecanoyl-phosphate (n-C18:0) → 1-octadecanoyl-sn-glycerol 3-phosphate + H+ + Phosphate  (cytosol)
   Genes: WP_082702904.1

26. 1-octadecanoyl-sn-glycerol 3-phosphate O-acyltransferase (n-C18:0), EC 2.3.1.51
   1-octadecanoyl-sn-glycerol 3-phosphate + Octadecanoyl-ACP (n-C18:0ACP) → Acyl carrier protein + 1,2-dioctadecanoyl-sn-glycerol 3-phosphate  (cytosol)

27. CDP-diacylglycerol synthetase (n-C18:0), EC 2.7.7.41
   CTP + H+ + 1,2-dioctadecanoyl-sn-glycerol 3-phosphate → CDP-1,2-dioctadecanoylglycerol + Diphosphate  (cytosol)
   Genes: WP_082702834.1

28. Phosphatidylglycerol synthase (n-C18:0), EC 2.7.8.5
   CDP-1,2-dioctadecanoylglycerol + Glycerol 3-phosphate → CMP + H+ + Phosphatidylglycerophosphate (dioctadecanoyl, n-C18:0)  (cytosol)

29. Phosphatidylserine syntase (n-C18:0), EC 2.7.8.8
   CDP-1,2-dioctadecanoylglycerol + L-Serine → CMP + H+ + Phosphatidylserine (dioctadecanoyl, n-C18:0)  (cytosol)

30. Phosphatidylserine decarboxylase (n-C18:0), EC 4.1.1.65
   H+ + Phosphatidylserine (dioctadecanoyl, n-C18:0) → CO2 + Phosphatidylethanolamine (dioctadecanoyl, n-C18:0)  (cytosol)

31. Acyl-(acyl carrier protein):phosphate acyltransferase (C18:1)
   H+ + Cis-octadec-11-enoyl-[acyl-carrier protein] (n-C18:1) + Phosphate → Acyl carrier protein + Octadecanoyl-phosphate (n-C18:1)  (cytosol)
   Genes: plsX

32. Acylphosphatase (C18:1)
   H2O + Octadecanoyl-phosphate (n-C18:1) → 2 H+ + Octadecenoate (n-C18:1) + Phosphate  (cytosol)

33. Diacylglycerol kinase (n-C12:0)
   1,2-Diacyl-sn-glycerol (didodecanoyl, n-C12:0) + ATP → ADP + H+ + 1,2-didodecanoyl-sn-glycerol 3-phosphate  (cytosol)
   Genes: AWM73_RS04655

34. Diacylglycerol kinase (n-C14:0)
   1,2-Diacyl-sn-glycerol (ditetradecanoyl, n-C14:0) + ATP → ADP + H+ + 1,2-ditetradecanoyl-sn-glycerol 3-phosphate  (cytosol)
   Genes: AWM73_RS04655

35. Diacylglycerol kinase (n-C16:0), EC 2.7.1.107
   1,2-Diacyl-sn-glycerol (dihexadecanoyl, n-C16:0) + ATP → ADP + H+ + 1,2-dihexadecanoyl-sn-glycerol 3-phosphate  (cytosol)
   Genes: AWM73_RS04655

36. Diacylglycerol kinase (n-C16:1)
   1,2-Diacyl-sn-glycerol (dihexadec-9-enoyl, n-C16:1) + ATP → ADP + H+ + 1,2-dihexadec-9-enoyl-sn-glycerol 3-phosphate  (cytosol)
   Genes: AWM73_RS04655

37. Diacylglycerol kinase (n-C18:0)
   1,2-Diacyl-sn-glycerol (dioctadecanoyl, n-C18:0) + ATP → ADP + H+ + 1,2-dioctadecanoyl-sn-glycerol 3-phosphate  (cytosol)
   Genes: AWM73_RS04655

38. Diacylglycerol kinase (n-C18:1)
   1,2-Diacyl-sn-glycerol (dioctadec-11-enoyl, n-C18:1) + ATP → ADP + H+ + 1,2-dioctadec-11-enoyl-sn-glycerol 3-phosphate  (cytosol)
   Genes: AWM73_RS04655

39. Lysophospholipase L2 (2-acylglycerophosphotidate, n-C16:0), EC 3.1.1.5
   2-hexadecanoyl-sn-glycerol 3-phosphate + H2O → Glycerol 3-phosphate + 2 H+ + Hexadecanoate (n-C16:0)  (cytosol)

40. Glycerol-3-phosphate acyltransferase (C14:0), EC 2.3.1.15
   Glycerol 3-phosphate + Myristoyl-ACP (n-C14:0ACP) → 1-tetradecanoyl-sn-glycerol 3-phosphate + Acyl carrier protein  (cytosol)
   Genes: plsX

41. Glycerol-3-phosphate acyltransferase (C16:0), EC 2.3.1.15
   Glycerol 3-phosphate + Palmitoyl-ACP (n-C16:0ACP) → 1-hexadecanoyl-sn-glycerol 3-phosphate + Acyl carrier protein  (cytosol)
   Genes: plsX

42. Glycerol-3-phosphate acyltransferase (C16:1), EC 2.3.1.15
   Glycerol 3-phosphate + Cis-hexadec-9-enoyl-[acyl-carrier protein] (n-C16:1) → 1-hexadec-9-enoyl-sn-glycerol 3-phosphate + Acyl carrier protein  (cytosol)
   Genes: plsX

43. Glycerol-3-phosphate acyltransferase (C18:0), EC 2.3.1.15
   Glycerol 3-phosphate + Octadecanoyl-ACP (n-C18:0ACP) → 1-octadecanoyl-sn-glycerol 3-phosphate + Acyl carrier protein  (cytosol)
   Genes: plsX

44. Glycerol-3-phosphate dehydrogenase (NAD), EC 1.1.1.94
   Glycerol 3-phosphate + NAD+ ⇌ Dihydroxyacetone phosphate + H+ + NADH  (cytosol)
   Genes: AWM73_RS07750

45. Glycerol 3 phosphate dehydrogenase  menaquinone 7
   Glycerol 3-phosphate + Menaquinone 7 → Dihydroxyacetone phosphate + Menaquinol 7  (cytosol)
   Genes: glpO

46. 2-acyl-glycerophospho-ethanolamine acyltransferase (n-C16:0), EC 2.3.1.40
   2-Acyl-sn-glycero-3-phosphoethanolamine (n-C16:0) + ATP + Hexadecanoate (n-C16:0) → AMP + Phosphatidylethanolamine (dihexadecanoyl, n-C16:0) + Diphosphate  (cytosol)

47. Lysophospholipase L2 (2-acylglycerophosphoethanolamine, n-C18:0), EC 3.1.1.5
   2-Acyl-sn-glycero-3-phosphoethanolamine (n-C18:0) + H2O → Sn-Glycero-3-phosphoethanolamine + H+ + Octadecanoate (n-C18:0)  (cytosol)

48. Glycerophosphodiester phosphodiesterase (Glycerophosphoethanolamine), EC 3.1.4.46
   Sn-Glycero-3-phosphoethanolamine + H2O → Ethanolamine + Glycerol 3-phosphate + H+  (cytosol)
   Genes: AWM73_RS07460

49. Lysophospholipase L2 (2-acylglycerophosphoglycerol, n-C14:0)
   2-Acyl-sn-glycero-3-phosphoglycerol (n-C14:0) + H2O → Glycerophosphoglycerol + H+ + Tetradecanoate (n-C14:0)  (cytosol)

50. Glycerophosphodiester phosphodiesterase (Glycerophosphoglycerol), EC 3.1.4.46
   Glycerophosphoglycerol + H2O → Glycerol + Glycerol 3-phosphate + H+  (cytosol)
   Genes: AWM73_RS07460

51. Lysophospholipase L2 (2-acylglycerophosphoglycerol, n-C16:0)
   2-Acyl-sn-glycero-3-phosphoglycerol (n-C16:0) + H2O → Glycerophosphoglycerol + H+ + Hexadecanoate (n-C16:0)  (cytosol)

52. Lysophospholipase L2 (2-acylglycerophosphoglycerol, n-C16:1)
   2-Acyl-sn-glycero-3-phosphoglycerol (n-C16:1) + H2O → Glycerophosphoglycerol + H+ + Hexadecenoate (n-C16:1)  (cytosol)

53. 2-acyl-glycerophospho-ethanolamine acyltransferase (n-C16:1)
   2-Acyl-sn-glycero-3-phosphoethanolamine (n-C16:1) + ATP + Hexadecenoate (n-C16:1) → AMP + Phosphatidylethanolamine (dihexadec-9enoyl, n-C16:1) + Diphosphate  (cytosol)

54. Lysophospholipase L2 (2-acylglycerophosphoglycerol, n-C18:0)
   2-Acyl-sn-glycero-3-phosphoglycerol (n-C18:0) + H2O → Glycerophosphoglycerol + H+ + Octadecanoate (n-C18:0)  (cytosol)

55. Phosphatidate phosphatase (periplasmic, n-C12:0)
   H2O + 1,2-didodecanoyl-sn-glycerol 3-phosphate → 1,2-Diacyl-sn-glycerol (didodecanoyl, n-C12:0) + Phosphate  (periplasm)

56. Phosphatidate phosphatase (periplasmic, n-C14:0)
   H2O + 1,2-ditetradecanoyl-sn-glycerol 3-phosphate → 1,2-Diacyl-sn-glycerol (ditetradecanoyl, n-C14:0) + Phosphate  (periplasm)

57. Phosphatidate phosphatase (periplasmic, n-C16:1)
   H2O + 1,2-dihexadec-9-enoyl-sn-glycerol 3-phosphate → 1,2-Diacyl-sn-glycerol (dihexadec-9-enoyl, n-C16:1) + Phosphate  (periplasm)

58. Phosphatidate phosphatase (periplasmic, n-C18:0)
   H2O + 1,2-dioctadecanoyl-sn-glycerol 3-phosphate → 1,2-Diacyl-sn-glycerol (dioctadecanoyl, n-C18:0) + Phosphate  (periplasm)

59. Phosphatidate phosphatase (periplasmic, n-C18:1)
   H2O + 1,2-dioctadec-11-enoyl-sn-glycerol 3-phosphate → 1,2-Diacyl-sn-glycerol (dioctadec-11-enoyl, n-C18:1) + Phosphate  (periplasm)

60. Phosphatidylglycerol phosphate phosphatase (periplasm, n-C14:0)
   H2O + Phosphatidylglycerophosphate (ditetradecanoyl, n-C14:0) → Phosphatidylglycerol (ditetradecanoyl, n-C14:0) + Phosphate  (periplasm)

61. Phospholipase A1 (phosphatidylglycerol, n-C14:0) (periplasm)
   H2O + Phosphatidylglycerol (ditetradecanoyl, n-C14:0) → 2-Acyl-sn-glycero-3-phosphoglycerol (n-C14:0) + H+ + Tetradecanoate (n-C14:0)  (periplasm)

62. Phosphatidylglycerol phosphate phosphatase (periplasm, n-C16:0), EC 3.1.3.27
   H2O + Phosphatidylglycerophosphate (dihexadecanoyl, n-C16:0) → Phosphatidylglycerol (dihexadecanoyl, n-C16:0) + Phosphate  (periplasm)

63. Phospholipase A1 (phosphatidylglycerol, n-C16:0) (periplasm)
   H2O + Phosphatidylglycerol (dihexadecanoyl, n-C16:0) → 2-Acyl-sn-glycero-3-phosphoglycerol (n-C16:0) + H+ + Hexadecanoate (n-C16:0)  (periplasm)

64. Phosphatidylglycerol phosphate phosphatase (periplasm, n-C16:1), EC 3.1.3.27
   H2O + Phosphatidylglycerophosphate (dihexadec-9-enoyl, n-C16:1) → Phosphatidylglycerol (dihexadec-9-enoyl, n-C16:1) + Phosphate  (periplasm)

65. Phospholipase A1 (phosphatidylglycerol, n-C16:1) (periplasm)
   H2O + Phosphatidylglycerol (dihexadec-9-enoyl, n-C16:1) → 2-Acyl-sn-glycero-3-phosphoglycerol (n-C16:1) + H+ + Hexadecenoate (n-C16:1)  (periplasm)

66. Phosphatidylglycerol phosphate phosphatase (periplasm, n-C18:0), EC 3.1.3.27
   H2O + Phosphatidylglycerophosphate (dioctadecanoyl, n-C18:0) → Phosphatidylglycerol (dioctadecanoyl, n-C18:0) + Phosphate  (periplasm)

67. Phospholipase A1 (phosphatidylglycerol, n-C18:0) (periplasm)
   H2O + Phosphatidylglycerol (dioctadecanoyl, n-C18:0) → 2-Acyl-sn-glycero-3-phosphoglycerol (n-C18:0) + H+ + Octadecanoate (n-C18:0)  (periplasm)

68. Phospholipase A1 (phosphatidate, n-C16:0) (periplasm), EC 3.1.1.32
   H2O + 1,2-dihexadecanoyl-sn-glycerol 3-phosphate → 2-hexadecanoyl-sn-glycerol 3-phosphate + Hexadecanoate (n-C16:0)  (periplasm)

69. Phospholipase A1 (phosphatidylethanolamine, n-C12:0) (periplasm)
   H2O + Phosphatidylethanolamine (didodecanoyl, n-C12:0) → 2-Acyl-sn-glycero-3-phosphoethanolamine (n-C12:0) + Dodecanoate (n-C12:0) + H+  (periplasm)

70. Phospholipase A1 (phosphatidylethanolamine, n-C14:1) (periplasm)
   H2O + Phosphatidylethanolamine (ditetradec-7-enoyl, n-C14:1) → 2-Acyl-sn-glycero-3-phosphoethanolamine (n-C14:1) + H+ + Tetradecenoate (n-C14:1)  (periplasm)

71. Phospholipase A1 (phosphatidylethanolamine, n-C16:0) (periplasm), EC 3.1.1.32
   H2O + Phosphatidylethanolamine (dihexadecanoyl, n-C16:0) → 2-Acyl-sn-glycero-3-phosphoethanolamine (n-C16:0) + H+ + Hexadecanoate (n-C16:0)  (periplasm)

72. Phospholipase A1 (phosphatidylethanolamine, n-C16:1) (periplasm)
   H2O + Phosphatidylethanolamine (dihexadec-9enoyl, n-C16:1) → 2-Acyl-sn-glycero-3-phosphoethanolamine (n-C16:1) + H+ + Hexadecenoate (n-C16:1)  (periplasm)

73. Phospholipase A1 (phosphatidylethanolamine, n-C18:0) (periplasm), EC 3.1.1.32
   H2O + Phosphatidylethanolamine (dioctadecanoyl, n-C18:0) → 2-Acyl-sn-glycero-3-phosphoethanolamine (n-C18:0) + H+ + Octadecanoate (n-C18:0)  (periplasm)

Subsystem: Glycerophospholipid metabolism